# Carbon fixation in photosynthetic organisms - Microbulbifer thermotolerans
KEGG pathway mthd00710
Organism: Microbulbifer thermotolerans (Prokaryotes > Bacteria > other Gammaproteobacteria > Microbulbifer)
Genes are placed on KEGG's reference pathway by orthology. The organism may not use every step.
Class: Metabolism > Energy metabolism

## CAM (Crassulacean acid metabolism), dark (module M00168, complete in this genome)
1) Phosphoenolpyruvate + CO2 => Oxaloacetate. Orthophosphate + Oxaloacetate <=> H2O + Phosphoenolpyruvate + CO2 (R00345, EC 4.1.1.31). Catalysed by phosphoenolpyruvate carboxylase: A3224_01370.
2) Oxaloacetate => (S)-Malate. (S)-Malate + NAD+ <=> Oxaloacetate + NADH + H+ (R00342, EC 1.1.1.37). Catalysed by malate dehydrogenase: A3224_07820.

## Reductive pentose phosphate cycle (Calvin cycle) (module M00165, partly present)
1) CO2 + D-Ribulose 1,5-bisphosphate => 3-Phospho-D-glycerate. Reaction R00024. No gene is listed for this step.
2) 3-Phospho-D-glycerate => 3-Phospho-D-glyceroyl phosphate. ATP + 3-Phospho-D-glycerate <=> ADP + 3-Phospho-D-glyceroyl phosphate (R01512, EC 2.7.2.3). Catalysed by phosphoglycerate kinase: A3224_14445.
3) 3-Phospho-D-glyceroyl phosphate => D-Glyceraldehyde 3-phosphate. D-Glyceraldehyde 3-phosphate + Orthophosphate + NAD+ <=> 3-Phospho-D-glyceroyl phosphate + NADH + H+ (R01061, EC 1.2.1.12). Catalysed by glyceraldehyde 3-phosphate dehydrogenase (phosphorylating): A3224_08605, gapA (A3224_04800), A3224_08205.
4) D-Glyceraldehyde 3-phosphate <=> Glycerone phosphate (R01015, EC 5.3.1.1). Catalysed by triosephosphate isomerase (TIM): A3224_03815.
5) D-Glyceraldehyde 3-phosphate + Glycerone phosphate => D-Fructose 1,6-bisphosphate. D-Fructose 1,6-bisphosphate <=> Glycerone phosphate + D-Glyceraldehyde 3-phosphate (R01068, EC 4.1.2.13). Catalysed by fructose-bisphosphate aldolase, class I: A3224_10020; fructose-bisphosphate aldolase, class II: A3224_14440; fructose-bisphosphate aldolase, class I: A3224_01565.
6) D-Fructose 1,6-bisphosphate => D-Fructose 6-phosphate. Reaction R00762. No gene is listed for this step.
7) D-Fructose 6-phosphate + D-Glyceraldehyde 3-phosphate <=> D-Erythrose 4-phosphate + D-Xylulose 5-phosphate (R01067, EC 2.2.1.1). Catalysed by transketolase: A3224_14510.
8) D-Erythrose 4-phosphate + Glycerone phosphate => Sedoheptulose 1,7-bisphosphate. Sedoheptulose 1,7-bisphosphate <=> Glycerone phosphate + D-Erythrose 4-phosphate (R01829, EC 4.1.2.13). Catalysed by fructose-bisphosphate aldolase, class I: A3224_10020; fructose-bisphosphate aldolase, class II: A3224_14440; fructose-bisphosphate aldolase, class I: A3224_01565.
9) From the product of step 7: D-Erythrose 4-phosphate + D-Fructose 6-phosphate => Sedoheptulose 7-phosphate + D-Glyceraldehyde 3-phosphate. Sedoheptulose 7-phosphate + D-Glyceraldehyde 3-phosphate <=> D-Erythrose 4-phosphate + D-Fructose 6-phosphate (R08575, EC 2.2.1.2). Catalysed by transaldolase: A3224_12060.
10) From the product of step 8: Sedoheptulose 1,7-bisphosphate => Sedoheptulose 7-phosphate. Reaction R01845. No gene is listed for this step.
11) Sedoheptulose 7-phosphate + D-Glyceraldehyde 3-phosphate <=> D-Ribose 5-phosphate + D-Xylulose 5-phosphate (R01641, EC 2.2.1.1). Catalysed by transketolase: A3224_14510.
12) D-Ribose 5-phosphate <=> D-Ribulose 5-phosphate (R01056, EC 5.3.1.6). Catalysed by ribose 5-phosphate isomerase A: A3224_14165.
13) From the product of step 11: D-Xylulose 5-phosphate => D-Ribulose 5-phosphate. D-Ribulose 5-phosphate <=> D-Xylulose 5-phosphate (R01529, EC 5.1.3.1). Catalysed by ribulose-phosphate 3-epimerase: A3224_02075.
14) D-Ribulose 5-phosphate => D-Ribulose 1,5-bisphosphate. Reaction R01523. No gene is listed for this step.

## Further reactions
Oxaloacetate => Phosphoenolpyruvate. ATP + Oxaloacetate <=> ADP + Phosphoenolpyruvate + CO2 (R00341, EC 4.1.1.49). Catalysed by phosphoenolpyruvate carboxykinase (ATP): A3224_15230.
(S)-Malate <=> Pyruvate + CO2. (S)-Malate + NADP+ <=> Pyruvate + CO2 + NADPH + H+ (R00216, EC 1.1.1.40). Catalysed by malate dehydrogenase (oxaloacetate-decarboxylating)(NADP+): A3224_15690.

## Modules complete in this genome
CAM (Crassulacean acid metabolism), dark (M00168)
